Lysine metabolism in Streptacidiphilus melanogenes NBRC 103184
Subsystem of EMBL GEMs Streptacidiphilus melanogenes NBRC 103184, a genome-scale metabolic model of Streptacidiphilus melanogenes NBRC 103184. It holds 6 reactions and 5 genes.
The model file names no subsystems; reactions are grouped by the subsystem or pathway that their identifiers have in BiGG, VMH, KEGG or MetaCyc, so a group may be only a fragment of its pathway.

1. Lysine oxygenase (LYSMO), EC 1.13.12.2
   L-Lysine + O2 -> CO2 + H+ + H2O + 5-Aminopentanamide  (cytosol)
   Genes: WP_042389098.1

2. APENTAMAH, EC 3.5.1.30
   H2O + 5-Aminopentanamide -> 5-Aminopentanoate + Ammonia  (cytosol)
   Genes: WP_042389070.1

3. 5-aminopentanoate:2-oxoglutarate aminotransferase (APTNAT), EC 2.6.1.48
   2-Oxoglutarate + 5-Aminopentanoate <-> L-Glutamate + 5-Oxopentanoate  (cytosol)
   Genes: WP_042378898.1

4. Glutarate-semialdehyde:NAD+ oxidoreductase (OXPTNDH), EC 1.2.1.20
   H2O + Nicotinamide adenine dinucleotide + 5-Oxopentanoate -> 2 H+ + Nicotinamide adenine dinucleotide - reduced + Glutarate  (cytosol)
   Genes: WP_042388296.1

5. Glutaryl-CoA synthetase (GLCOAS), EC 6.2.1.6
   ATP + Coenzyme A + Glutarate -> ADP + Phosphate + Glutaryl-CoA  (cytosol)

6. Glutaryl-CoA dehydrogenase (citosol) (GLUTCOADHc), EC 1.3.99.7
   Flavin adenine dinucleotide oxidized + H+ + Glutaryl-CoA -> Crotonoyl-CoA + CO2 + Flavin adenine dinucleotide reduced  (cytosol)
   Genes: WP_042376140.1